EMBL GEMs Aeromonas schubertii WL1483: Reactions with no subsystem
Organism: Aeromonas schubertii WL1483
21 reactions and 22 genes.

1. Alcohol dehydrogenase (propanol), EC 1.1.1.202
   Nicotinamide adenine dinucleotide + 1-Propanol <=> H+ + Nicotinamide adenine dinucleotide - reduced + Propanal  (cytosol)
   Genes: WP_060584767.1

2. 4 carboxymuconolactone decarboxylase, EC 4.1.1.44
   4-Carboxymuconolactone => CO2 + H+ + 5-Oxo-4,5-dihydrofuran-2-acetate  (cytosol)
   Genes: WP_060588065.1

3. Cystathionine b synthase
   L-Homocysteine + L-Serine => H2O + L Cystathionine  (cytosol)

4. Cystathionine g lyase
   H2O + L Cystathionine => 2-Oxobutanoate + L-Cysteine + Ammonium  (cytosol)
   Genes: WP_060587539.1

5. SCYSSL
   2 Reduced glutathione + S-Sulfo-L-cysteine <=> L-Cysteine + Oxidized glutathione + H+ + Sulfite  (cytosol)

6. Biomass reaction
   0.000215957 10-Formyltetrahydrofolate + 0.497466 L-Alanine + 0.000215957 S-Adenosyl-L-methionine + 0.286451 L-Arginine + 0.233442 L-Asparagine + 0.233442 L-Aspartate + 52.4155 ATP + 0.00504062 Calcium + 0.00504062 Chloride + 0.000557809 Coenzyme A + 9.68419e-05 Co2+ + 0.129292 CTP + 0.000686609 Cu2+ + 0.0886878 L-Cysteine + 0.0253397 DATP + 0.0261638 DCTP + 0.0261638 DGTP + 0.0253397 DTTP + 0.000215957 Flavin adenine dinucleotide oxidized + 0.00650293 Fe2+ + 0.00756142 Fe3+ + 0.254849 L-Glutamine + 0.254849 L-Glutamate + 0.59329 Glycine + 0.208303 GTP + 47.0666 H2O + 0.0917461 L-Histidine + 0.281354 L-Isoleucine + 0.189029 Potassium + 0.436303 L-Leucine + 0.332324 L-Lysine + 0.148832 L-Methionine + 0.00840103 Magnesium + 0.000215957 5,10-Methylenetetrahydrofolate + 0.000669178 Mn2+ + 9.68419e-05 Menaquinol 8 + 0.00177318 Nicotinamide adenine dinucleotide + 0.000432883 Nicotinamide adenine dinucleotide phosphate + 0.179414 L-Phenylalanine + 0.214074 L-Proline + 0.000215957 Pyridoxal 5'-phosphate + 0.000215957 Riboflavin + 0.208977 L-Serine + 0.004201 Sulfate + 0.000215957 5,6,7,8-Tetrahydrofolate + 0.000215957 Thiamine diphosphate + 0.245675 L-Threonine + 0.0550478 L-Tryptophan + 0.133541 L-Tyrosine + 0.0968419 Undecaprenyl-diphospho-N-acetylmuramoyl-(N-acetylglucosamine)-L-ala-D-glu-meso-2,6-diaminopimeloyl-D-ala-D-ala + 0.139553 UTP + 0.409798 L-Valine + 0.000330231 Zinc => 52.2462 ADP + 52.2462 H+ + 52.242 Phosphate + 0.749462 Diphosphate  (cytosol)

7. 3 hydroxyacyl CoA dehydratase  3 hydroxydodecanoyl CoA
   (S)-3-Hydroxydodecanoyl-CoA <=> H2O + Trans Dodec 2 enoyl CoA  (cytosol)
   Genes: WP_050666017.1

8. Flavodoxin reductase (NADPH), EC 1.19.1.1, 1.19.1.
   H+ + Nicotinamide adenine dinucleotide phosphate - reduced + Flavodoxin (oxidized) - obsolete => Nicotinamide adenine dinucleotide phosphate + Flavodoxin (reduced) - obsolete  (cytosol)
   Genes: (WP_050666997.1 and WP_082634915.1) or (WP_050667074.1 and WP_060587291.1) or (WP_060583964.1 and WP_060587291.1) or (WP_060584262.1 and WP_082634915.1)

9. Glutaredoxin reductase, EC 1.8.4.2
   Glutaredoxin (oxidized) + 2 Reduced glutathione => Glutaredoxin (reduced) + Oxidized glutathione  (cytosol)
   Genes: WP_005356030.1 or WP_050667168.1

10. Acetohydroxy acid isomeroreductase, EC 1.1.1.86
   (S)-2-Acetolactate + H+ + Nicotinamide adenine dinucleotide phosphate - reduced => (R)-2,3-Dihydroxy-3-methylbutanoate + Nicotinamide adenine dinucleotide phosphate  (cytosol)
   Genes: WP_060588114.1

11. 3-ketoacyl-CoA thiolase, EC 2.3.1.9
   3-Oxohexanoyl-CoA + Coenzyme A => Acetyl-CoA + Butanoyl-CoA  (cytosol)
   Genes: WP_060583283.1 or WP_060585851.1 or WP_060586281.1

12. 3-ketoacyl-CoA thiolase, EC 2.3.1.9
   3-Oxooctanoyl-CoA + Coenzyme A => Acetyl-CoA + Hexanoyl-CoA (n-C6:0CoA)  (cytosol)
   Genes: WP_060583283.1 or WP_060585851.1

13. 3-ketoacyl-CoA thiolase, EC 2.3.1.9
   3-Oxodecanoyl-CoA + Coenzyme A => Acetyl-CoA + Octanoyl-CoA (n-C8:0CoA)  (cytosol)
   Genes: WP_060583283.1 or WP_060585851.1

14. 3-ketoacyl-CoA thiolase, EC 2.3.1.9
   3-Oxododecanoyl-CoA + Coenzyme A => Acetyl-CoA + Decanoyl-CoA (n-C10:0CoA)  (cytosol)
   Genes: WP_060583283.1 or WP_060585851.1

15. 3-ketoacyl-CoA thiolase, EC 2.3.1.9
   3-Oxotetradecanoyl-CoA + Coenzyme A => Acetyl-CoA + Dodecanoyl-CoA (n-C12:0CoA)  (cytosol)
   Genes: WP_060583283.1 or WP_060585851.1

16. 3-ketoacyl-CoA thiolase, EC 2.3.1.9
   3-Oxohexadecanoyl-CoA + Coenzyme A => Acetyl-CoA + Tetradecanoyl-CoA (n-C14:0CoA)  (cytosol)
   Genes: WP_060583283.1 or WP_060585851.1

17. PPGKr, EC 3.1.3.9
   D-Glucose 6-phosphate + H2O => D-Glucose + Phosphate  (cytosol)
   Genes: WP_050667549.1

18. Phosphonate hydrogenase (periplasm)
   H2O + Phosphonate => H2 + Phosphate  (periplasm)
   Genes: WP_060586655.1 or WP_060586657.1

19. Succinyldiaminopimelate transaminase, EC 2.6.1.17
   L-Glutamate + N-Succinyl-2-L-amino-6-oxoheptanedioate => 2-Oxoglutarate + N-Succinyl-LL-2,6-diaminoheptanedioate  (cytosol)
   Genes: WP_060584000.1

20. Oxygen Independent coproporphyrinogen-III oxidase
   2 S-Adenosyl-L-methionine + Coproporphyrinogen III + 2 Nicotinamide adenine dinucleotide phosphate - reduced + 2 Ferredoxin (oxidized form 4:2) => 2 CO2 + 2 5'-Deoxyadenosine + 2 H+ + 2 L-Methionine + 2 Nicotinamide adenine dinucleotide phosphate + Protoporphyrinogen IX + 2 Ferredoxin (reduced form 4:2)  (cytosol)
   Genes: WP_060586304.1

21. Ferredoxin : nadp reductase
   H+ + Nicotinamide adenine dinucleotide - reduced + 2 Nicotinamide adenine dinucleotide phosphate + Ferredoxin (reduced form 4:2) => Nicotinamide adenine dinucleotide + 2 Nicotinamide adenine dinucleotide phosphate - reduced + Ferredoxin (oxidized form 4:2)  (cytosol)
   Genes: WP_060584752.1